Peptidyl-diphthamide biosynthesis in Natrinema altunense JCM 12890

Class: Protein modification. Proteins placed by automatic annotation (unreviewed entries).

Member: diphthine synthase (EC 2.1.1.98). Genes: dphB (C485_08007, L9ZKF3)
  2-[(3S)-amino-3-carboxypropyl]-L-histidyl-[translation elongation factor 2] + 3 S-adenosyl-L-methionine = diphthine-[translation elongation factor 2] + 3 S-adenosyl-L-homocysteine + 3 H(+) [RHEA:36415]
Member: 2-(3-amino-3-carboxypropyl)histidine synthase (EC 2.5.1.108). Genes: C485_06230 (L9ZTP2)
  L-histidyl-[translation elongation factor 2] + S-adenosyl-L-methionine = 2-[(3S)-amino-3-carboxypropyl]-L-histidyl-[translation elongation factor 2] + S-methyl-5'-thioadenosine + H(+) [RHEA:36783]
